Galactose metabolism in Stakelama pacifica

Class: Carbohydrate metabolism. Proteins placed by automatic annotation (unreviewed entries).

Member: UDP-glucose 4-epimerase (EC 5.1.3.2). Genes: EV664_10614 (A0A4V3BTC3)
  UDP-alpha-D-glucose = UDP-alpha-D-galactose [RHEA:22168]
